A KEGG organism pathway
Organism: Streptomyces fildesensis DSM 41987 (Prokaryotes > Bacteria > Actinomycetota > Kitasatosporales)
The steps and any description are KEGG's general ones. This genome's genes are matched to them by orthology.
Only part of this genome's gene assignments is listed here.

[Reactions]
  4-Methyl-2-oxopentanoate + Thiamin diphosphate => 3-Methyl-1-hydroxybutyl-ThPP. 4-Methyl-2-oxopentanoate + Thiamin diphosphate <=> 3-Methyl-1-hydroxybutyl-ThPP + CO2 (R07601, EC 1.2.4.4). Catalysed by 2-oxoisovalerate dehydrogenase E1 component subunit alpha: pdhA (ACQFX6_20795), pdhA (ACQFX6_20880).
  3-Methyl-1-hydroxybutyl-ThPP + Enzyme N6-(lipoyl)lysine <=> [Dihydrolipoyllysine-residue (2-methylpropanoyl)transferase] S-(3-methylbutanoyl)dihydrolipoyllysine + Thiamin diphosphate (R07602, EC 1.2.4.4). Catalysed by 2-oxoisovalerate dehydrogenase E1 component subunit alpha: pdhA.
  Enzyme N6-(dihydrolipoyl)lysine => Enzyme N6-(lipoyl)lysine. Enzyme N6-(dihydrolipoyl)lysine + NAD+ <=> Enzyme N6-(lipoyl)lysine + NADH + H+ (R07618, EC 1.8.1.4). Catalysed by dihydrolipoyl dehydrogenase: lpdA (ACQFX6_03685), lpdA (ACQFX6_12600).
  (R)-Methylmalonyl-CoA <=> Succinyl-CoA (R00833, EC 5.4.99.2). Catalysed by methylmalonyl-CoA mutase: scpA (ACQFX6_04690).
  3-Methyl-2-oxobutanoic acid + Thiamin diphosphate => 2-Methyl-1-hydroxypropyl-ThPP. 3-Methyl-2-oxobutanoic acid + Thiamin diphosphate <=> 2-Methyl-1-hydroxypropyl-ThPP + CO2 (R07599, EC 1.2.4.4). Catalysed by 2-oxoisovalerate dehydrogenase E1 component subunit alpha: pdhA.
  2-Methyl-1-hydroxypropyl-ThPP + Enzyme N6-(lipoyl)lysine <=> [Dihydrolipoyllysine-residue (2-methylpropanoyl)transferase] S-(2-methylpropanoyl)dihydrolipoyllysine + Thiamin diphosphate (R07600, EC 1.2.4.4). Catalysed by 2-oxoisovalerate dehydrogenase E1 component subunit alpha: pdhA.
  (S)-3-Methyl-2-oxopentanoic acid + Thiamin diphosphate => 2-Methyl-1-hydroxybutyl-ThPP. (S)-3-Methyl-2-oxopentanoic acid + Thiamin diphosphate <=> 2-Methyl-1-hydroxybutyl-ThPP + CO2 (R07603, EC 1.2.4.4). Catalysed by 2-oxoisovalerate dehydrogenase E1 component subunit alpha: pdhA.
  Enzyme N6-(lipoyl)lysine + 2-Methyl-1-hydroxybutyl-ThPP => [Dihydrolipoyllysine-residue (2-methylpropanoyl)transferase] S-(2-methylbutanoyl)dihydrolipoyllysine + Thiamin diphosphate. 2-Methyl-1-hydroxybutyl-ThPP + Enzyme N6-(lipoyl)lysine <=> [Dihydrolipoyllysine-residue (2-methylpropanoyl)transferase] S-(2-methylbutanoyl)dihydrolipoyllysine + Thiamin diphosphate (R07604, EC 1.2.4.4). Catalysed by 2-oxoisovalerate dehydrogenase E1 component subunit alpha: pdhA.

Name of this pathway: Valine, leucine and isoleucine degradation - Streptomyces fildesensis DSM 41987
KEGG pathway sfil00280
Class: Metabolism > Amino acid metabolism
